Entner-Doudoroff pathway in Nocardioides kongjuensis

Class: Carbohydrate metabolism. Proteins placed by automatic annotation (unreviewed entries).

Member: phosphogluconate dehydratase (EC 4.2.1.12). Genes: edd (BJ958_003424, A0A852RMR0)
  6-phospho-D-gluconate = 2-dehydro-3-deoxy-6-phospho-D-gluconate + H2O [RHEA:17277]
